Glycerophospholipid metabolism in Sphingomonas desiccabilis

Class: Membrane lipid metabolism. Proteins placed by automatic annotation (unreviewed entries).

Member: glycerol-3-phosphate dehydrogenase [NAD(P)(+)] (EC 1.1.1.94); glycerol-3-phosphate dehydrogenase (NAD(+)) (EC 1.1.1.8). Genes: gpsA (EO081_14295, A0A4Q2IQL9)
  sn-glycerol 3-phosphate + NAD(+) = dihydroxyacetone phosphate + NADH + H(+) [RHEA:11092]
  sn-glycerol 3-phosphate + NADP(+) = dihydroxyacetone phosphate + NADPH + H(+) [RHEA:11096]
